L-valine biosynthesis in Simplicispira suum

Class: Amino-acid biosynthesis. Proteins placed by automatic annotation (unreviewed entries).

Sub-pathway: L-valine from pyruvate
Step 1 of 4: acetolactate synthase (EC 2.2.1.6). Genes: C6571_00170 (A0A2S0MVN2), ilvB (C6571_00175, A0A2S0MW64)
  2 pyruvate + H(+) = (2S)-2-acetolactate + CO2 [RHEA:25249]
Step 2 of 4: ketol-acid reductoisomerase (NADP(+)) (EC 1.1.1.86); ketol-acid reductoisomerase [NAD(P)(+)] (EC 1.1.1.383). Genes: ilvC (C6571_00165, A0A2S0MW39)
  (2R)-2,3-dihydroxy-3-methylbutanoate + NADP(+) = (2S)-2-acetolactate + NADPH + H(+) [RHEA:22068]
  (2R,3R)-2,3-dihydroxy-3-methylpentanoate + NADP(+) = (S)-2-ethyl-2-hydroxy-3-oxobutanoate + NADPH + H(+) [RHEA:13493]
Step 3 of 4: dihydroxy-acid dehydratase (EC 4.2.1.9). Genes: ilvD (C6571_17660, A0A2S0N408)
  (2R)-2,3-dihydroxy-3-methylbutanoate = 3-methyl-2-oxobutanoate + H2O [RHEA:24809]
  (2R,3R)-2,3-dihydroxy-3-methylpentanoate = (S)-3-methyl-2-oxopentanoate + H2O [RHEA:27694]
Step 3 of 4: dihydroxy-acid dehydratase (EC 4.2.1.9). Genes: ilvD (C6571_17665, A0A2S0N4K5)
  (2R,3R)-2,3-dihydroxy-3-methylpentanoate = (S)-3-methyl-2-oxopentanoate + H2O [RHEA:27694]
  (2R)-2,3-dihydroxy-3-methylbutanoate = 3-methyl-2-oxobutanoate + H2O [RHEA:24809]
Step 4 of 4: branched-chain-amino-acid transaminase (EC 2.6.1.42). Genes: ilvE (C6571_08100, A0A2S0MZF0)
  L-leucine + 2-oxoglutarate = 4-methyl-2-oxopentanoate + L-glutamate [RHEA:18321]
  L-isoleucine + 2-oxoglutarate = (S)-3-methyl-2-oxopentanoate + L-glutamate [RHEA:24801]
  L-valine + 2-oxoglutarate = 3-methyl-2-oxobutanoate + L-glutamate [RHEA:24813]
